AMP biosynthesis via de novo pathway in Halosimplex rubrum

Class: Purine metabolism. Proteins placed by automatic annotation (unreviewed entries).

Sub-pathway: AMP from IMP
Step 1 of 2: adenylosuccinate synthase (EC 6.3.4.4). Genes: purA (HZS55_11950, A0A7D5P0M0)
  IMP + L-aspartate + GTP = N(6)-(1,2-dicarboxyethyl)-AMP + GDP + phosphate + 2 H(+) [RHEA:15753]
Step 2 of 2: adenylosuccinate lyase (EC 4.3.2.2). Genes: purB (HZS55_11390, A0A7D5P486)
  N(6)-(1,2-dicarboxyethyl)-AMP = fumarate + AMP [RHEA:16853]
  (2S)-2-[5-amino-1-(5-phospho-beta-D-ribosyl)imidazole-4-carboxamido]succinate = 5-amino-1-(5-phospho-beta-D-ribosyl)imidazole-4-carboxamide + fumarate [RHEA:23920]
